Translation factors in Acidovorax carolinensis NA2

Genome GCF_002157165.1 (Betaproteobacteria); 12 of 21 orthologous groups present.

- SUI1, Translation initiation factor 1 (eIF-1/SUI1) (COG0023): CBP33_RS07850 (WP_086912060.1, 122 aa)
- TufA, Translation elongation factor EF-Tu, a GTPase (COG0050): CBP33_RS01340 (WP_086911058.1, 396 aa)
- Pth, Peptidyl-tRNA hydrolase (COG0193; EC 3.1.1.29): CBP33_RS14765 (WP_086913207.1, 202 aa)
  an N-acyl-L-alpha-aminoacyl-tRNA + H2O = an N-acyl-L-amino acid + a tRNA + H(+)
- PrfA, Protein chain release factor RF1 (COG0216): CBP33_RS14970 (WP_086913240.1, 362 aa)
- Efp, Translation elongation factor P (EF-P)/translation initiation factor 5A (eIF-5A) (COG0231): CBP33_RS07975 (WP_057223504.1, 184 aa)
- Tsf, Translation elongation factor EF-Ts (COG0264): CBP33_RS12545 (WP_086912838.1, 309 aa)
- InfC, Translation initiation factor IF-3 (COG0290): CBP33_RS11120 (WP_086912604.1, 202 aa)
- InfA, Translation initiation factor IF-1 (COG0361): CBP33_RS08690 (WP_024815327.1, 82 aa)
- FusA, Translation elongation factor EF-G, a GTPase (COG0480): CBP33_RS01335 (WP_086911057.1, 700 aa), CBP33_RS12680 (WP_086912862.1, 682 aa)
- InfB, Translation initiation factor IF-2, a GTPase (COG0532): CBP33_RS11305 (WP_086912636.1, 953 aa)
- PrfB, Protein chain release factor PrfB (COG1186): CBP33_RS06580 (WP_086914008.1, 135 aa), CBP33_RS11905 (WP_157896466.1, 367 aa)
- PrfC, Peptide chain release factor RF-3 (COG4108): CBP33_RS15605 (WP_086913345.1, 542 aa)
Not found in this genome: SUI2 (COG1093), GCD2 (COG1184), eRF1 (COG1503), GCD7 (COG1601), TIF6 (COG1976), EFB1 (COG2092), SelB (COG3276), TEF1 (COG5256), GCD11 (COG5257)
